Glycine biosynthesis in Paenibacillus cremeus

Class: Amino-acid biosynthesis. Proteins placed by automatic annotation (unreviewed entries).

Sub-pathway: glycine from L-serine
Step 1 of 1: glycine hydroxymethyltransferase (EC 2.1.2.1). Genes: glyA (FPZ49_13920, A0A559KAY1)
  (6R)-5,10-methylene-5,6,7,8-tetrahydrofolate + glycine + H2O = (6S)-5,6,7,8-tetrahydrofolate + L-serine [RHEA:15481]
